CTP biosynthesis via de novo pathway in Polaribacter aquimarinus

Class: Pyrimidine metabolism. Proteins placed by automatic annotation (unreviewed entries).

Sub-pathway: UDP from UMP (UMPK route)
Step 1 of 1: UMP kinase (EC 2.7.4.22). Genes: pyrH (DIS07_03600, A0A2U2JB20)
  UMP + ATP = UDP + ADP [RHEA:24400]

Sub-pathway: CTP from UDP
Step 2 of 2: CTP synthase (glutamine hydrolyzing) (EC 6.3.4.2). Genes: pyrG (DIS07_07830, A0A2U2J9Z7)
  UTP + L-glutamine + ATP + H2O = CTP + L-glutamate + ADP + phosphate + 2 H(+) [RHEA:26426]
  UTP + NH4(+) + ATP = CTP + ADP + phosphate + 2 H(+) [RHEA:16597]
  L-glutamine + H2O = L-glutamate + NH4(+) [RHEA:15889]
